Biotin metabolism - Faucicola osloensis
KEGG pathway mos00780
Organism: Faucicola osloensis (Prokaryotes > Bacteria > other Gammaproteobacteria > Faucicola)
Derived from the reference map by orthology, which does not show that the pathway is active here.
Class: Metabolism > Metabolism of cofactors and vitamins

Biotin (vitamin H or vitamin B7) is the essential cofactor of biotin-dependent carboxylases, such as pyruvate carboxylase and acetyl-CoA carboxylase. Mammals cannot synthesize biotin, while in bacteria, fungi, and plants it is synthesized from pimelate thioester through different pathways. In E. coli and many organisms, pimelate thioester is derived from malonyl-ACP. The pathway starts with the methylation to malonyl-ACP methyl ester, followed by the fatty acid chain elongation cycle to form pimeloyl-ACP methyl ester, which is then demethylated to form pimeloyl-ACP. Pimeloyl-ACP is converted to biotin through the final four steps in the biotin bicyclic ring assembly, which are conserved among biotin-producing organisms. In B. subtilis, biotin is derived from pimeloyl-ACP formed by oxidative cleavage of long-chain acyl-ACPs. Some bacteria synthesize biotin from pimeloyl-CoA derived from pimelate. Biotin is covalently attached to biotin-dependent carboxylase by biotin protein ligase, also known as holocarboxylase synthase in mammals, to form an active holocarboxylase. After degradation of the biotinylated carboxylase into biocytin, it is further degraded by biotinidase to release free biotin, which is recycled in holocarboxylase synthesis. Biotin is catabolized by beta-oxidation of the valeric acid side chain or oxidation of sulfur in the heterocyclic ring.

Biotin biosynthesis, pimeloyl-ACP/CoA => biotin (module M00123, complete in this genome):
Step 1: Pimeloyl-[acyl-carrier protein] => 8-Amino-7-oxononanoate. Pimeloyl-[acyl-carrier protein] + L-Alanine <=> 8-Amino-7-oxononanoate + Acyl-carrier protein + CO2 (R10124, EC 2.3.1.47). Catalysed by 8-amino-7-oxononanoate synthase: AXE82_05475.
Step 2: New starting compound: Pimeloyl-CoA => 8-Amino-7-oxononanoate. Pimeloyl-CoA + L-Alanine <=> 8-Amino-7-oxononanoate + CoA + CO2 (R03210, EC 2.3.1.47). Catalysed by 8-amino-7-oxononanoate synthase: AXE82_05475.
Step 3: 8-Amino-7-oxononanoate => 7,8-Diaminononanoate. S-Adenosyl-L-methionine + 8-Amino-7-oxononanoate <=> S-Adenosyl-4-methylthio-2-oxobutanoate + 7,8-Diaminononanoate (R03231, EC 2.6.1.62). Catalysed by adenosylmethionine---8-amino-7-oxononanoate aminotransferase: AXE82_00035.
Step 4: 7,8-Diaminononanoate => Dethiobiotin. ATP + 7,8-Diaminononanoate + CO2 <=> ADP + Orthophosphate + Dethiobiotin (R03182, EC 6.3.3.3). Catalysed by dethiobiotin synthetase: AXE82_08960.
Step 5: Dethiobiotin => Biotin. Dethiobiotin + Sulfur donor + 2 S-Adenosyl-L-methionine + 2 e- + 2 H+ <=> Biotin + 2 L-Methionine + 2 5'-Deoxyadenosine (R01078, EC 2.8.1.6). Catalysed by biotin synthase: AXE82_05470.

Pimeloyl-ACP biosynthesis, BioC-BioH pathway, malonyl-ACP => pimeloyl-ACP (module M00572, partly present):
Step 1: Malonyl-[acyl-carrier protein] => Malonyl-[acp] methyl ester. S-Adenosyl-L-methionine + Malonyl-[acyl-carrier protein] <=> S-Adenosyl-L-homocysteine + Malonyl-[acp] methyl ester (R09543, EC 2.1.1.197). Catalysed by malonyl-CoA O-methyltransferase: AXE82_04105.
Step 2: Malonyl-[acp] methyl ester => 3-Ketoglutaryl-[acp] methyl ester. Malonyl-[acp] methyl ester + Malonyl-[acyl-carrier protein] <=> 3-Ketoglutaryl-[acp] methyl ester + CO2 + Acyl-carrier protein (R10115, EC 2.3.1.179, 2.3.1.41). Catalysed by 3-oxoacyl-[acyl-carrier-protein] synthase I: AXE82_03665; 3-oxoacyl-[acyl-carrier-protein] synthase II: AXE82_07455.
Step 3: 3-Ketoglutaryl-[acp] methyl ester => 3-Hydroxyglutaryl-[acp] methyl ester. 3-Ketoglutaryl-[acp] methyl ester + NADPH + H+ <=> 3-Hydroxyglutaryl-[acp] methyl ester + NADP+ (R10116, EC 1.1.1.100). Catalysed by 3-oxoacyl-[acyl-carrier protein] reductase: fabG (AXE82_02000), fabG (AXE82_05240), AXE82_11600.
Step 4: 3-Hydroxyglutaryl-[acp] methyl ester => Enoylglutaryl-[acp] methyl ester. 3-Hydroxyglutaryl-[acp] methyl ester <=> Enoylglutaryl-[acp] methyl ester + H2O (R10117, EC 4.2.1.59). Catalysed by 3-hydroxyacyl-[acyl-carrier-protein] dehydratase: AXE82_00695.
Step 5: Enoylglutaryl-[acp] methyl ester => Glutaryl-[acp] methyl ester. Enoylglutaryl-[acp] methyl ester + NADPH + H+ <=> Glutaryl-[acp] methyl ester + NADP+ (R10118, EC 1.3.1.10). Catalysed by enoyl-[acyl-carrier protein] reductase I: AXE82_01630.
Step 6: Glutaryl-[acp] methyl ester => 3-Ketopimeloyl-[acp] methyl ester. Glutaryl-[acp] methyl ester + Malonyl-[acyl-carrier protein] <=> 3-Ketopimeloyl-[acp] methyl ester + CO2 + Acyl-carrier protein (R10119, EC 2.3.1.179, 2.3.1.41). Catalysed by 3-oxoacyl-[acyl-carrier-protein] synthase I: AXE82_03665; 3-oxoacyl-[acyl-carrier-protein] synthase II: AXE82_07455.
Step 7: 3-Ketopimeloyl-[acp] methyl ester => 3-Hydroxypimeloyl-[acp] methyl ester. 3-Ketopimeloyl-[acp] methyl ester + NADPH + H+ <=> 3-Hydroxypimeloyl-[acp] methyl ester + NADP+ (R10120, EC 1.1.1.100). Catalysed by 3-oxoacyl-[acyl-carrier protein] reductase: fabG, AXE82_11600.
Step 8: 3-Hydroxypimeloyl-[acp] methyl ester => Enoylpimeloyl-[acp] methyl ester. 3-Hydroxypimeloyl-[acp] methyl ester <=> Enoylpimeloyl-[acp] methyl ester + H2O (R10121, EC 4.2.1.59). Catalysed by 3-hydroxyacyl-[acyl-carrier-protein] dehydratase: AXE82_00695.
Step 9: Enoylpimeloyl-[acp] methyl ester => Pimeloyl-[acyl-carrier protein] methyl ester. Enoylpimeloyl-[acp] methyl ester + NADPH + H+ <=> Pimeloyl-[acyl-carrier protein] methyl ester + NADP+ (R10122, EC 1.3.1.10). Catalysed by enoyl-[acyl-carrier protein] reductase I: AXE82_01630.
Step 10: Pimeloyl-[acyl-carrier protein] methyl ester => Pimeloyl-[acyl-carrier protein]. Reaction R09725. No gene is listed for this step.

Further reactions:
* 8-Amino-7-(carboxyamino)nonanoate => Dethiobiotin. 8-Amino-7-(carboxyamino)nonanoate + ATP <=> Dethiobiotin + ADP + Orthophosphate (R12934, EC 6.3.3.3). Catalysed by dethiobiotin synthetase: AXE82_08960.
* Biotin => Biotinyl-5'-AMP. ATP + Biotin <=> Diphosphate + Biotinyl-5'-AMP (R01074, EC 6.3.4.15). Catalysed by BirA family transcriptional regulator, biotin operon repressor / biotin---[acetyl-CoA-carboxylase] ligase: AXE82_04175.
* Biotinyl-5'-AMP => Holo-[carboxylase]. Biotinyl-5'-AMP + Apo-[carboxylase] <=> AMP + Holo-[carboxylase] (R05145, EC 6.3.4.15). Catalysed by BirA family transcriptional regulator, biotin operon repressor / biotin---[acetyl-CoA-carboxylase] ligase: AXE82_04175.

Modules complete in this genome:
* Biotin biosynthesis, pimeloyl-ACP/CoA => biotin (M00123)
